Pyridoxal 5'-phosphate biosynthesis in Thermosipho melanesiensis BI429

Class: Cofactor biosynthesis. Proteins placed by automatic annotation (unreviewed entries).

Member: pyridoxal 5'-phosphate synthase (glutamine hydrolyzing) (EC 4.3.3.6). Genes: pdxS (Tmel_1859, A6LP42)
  aldehydo-D-ribose 5-phosphate + D-glyceraldehyde 3-phosphate + L-glutamine = pyridoxal 5'-phosphate + L-glutamate + phosphate + 3 H2O + H(+) [RHEA:31507]
